One subsystem of EMBL GEMs Sporosarcina psychrophila DSM 6497, a genome-scale metabolic model of Sporosarcina psychrophila DSM 6497: 113 reactions and 77 genes.
The model file names no subsystems; reactions are grouped by the subsystem or pathway that their identifiers have in BiGG, VMH, KEGG or MetaCyc, so a group may be only a fragment of its pathway.

reaction | equation | compartment | EC | gene rule | PMID
1,2 diacylglycerol transport via flipping (periplasm to cytoplasm, n-C14:0) | 1,2-Diacyl-sn-glycerol (ditetradecanoyl, n-C14:0) [periplasm] -> 1,2-Diacyl-sn-glycerol (ditetradecanoyl, n-C14:0) [cytosol] | several | - | - | -
1,2 diacylglycerol transport via flipping (periplasm to cytoplasm, n-C16:0) | 1,2-Diacyl-sn-glycerol (dihexadecanoyl, n-C16:0) [periplasm] -> 1,2-Diacyl-sn-glycerol (dihexadecanoyl, n-C16:0) [cytosol] | several | - | - | -
1,2 diacylglycerol transport via flipping (periplasm to cytoplasm, n-C18:0) | 1,2-Diacyl-sn-glycerol (dioctadecanoyl, n-C18:0) [periplasm] -> 1,2-Diacyl-sn-glycerol (dioctadecanoyl, n-C18:0) [cytosol] | several | - | - | -
1,2 diacylglycerol transport via flipping (periplasm to cytoplasm, n-C18:1) | 1,2-Diacyl-sn-glycerol (dioctadec-11-enoyl, n-C18:1) [periplasm] -> 1,2-Diacyl-sn-glycerol (dioctadec-11-enoyl, n-C18:1) [cytosol] | several | - | - | -
2-Acyl-sn-glycero-3-phosphatidate (n-C12:0) transporter via facilitated diffusion (periplasm) | 2-dodecanoyl-sn-glycerol 3-phosphate [periplasm] -> 2-dodecanoyl-sn-glycerol 3-phosphate [cytosol] | several | - | - | -
2-Acyl-sn-glycero-3-phosphatidate (n-C14:1) transporter via facilitated diffusion (periplasm) | 2-tetradec-7-enoyl-sn-glycerol 3-phosphate [periplasm] -> 2-tetradec-7-enoyl-sn-glycerol 3-phosphate [cytosol] | several | - | - | -
2-Acyl-sn-glycero-3-phosphatidate (n-C16:1) transporter via facilitated diffusion (periplasm) | 2-hexadec-9-enoyl-sn-glycerol 3-phosphate [periplasm] -> 2-hexadec-9-enoyl-sn-glycerol 3-phosphate [cytosol] | several | - | - | -
2-Acyl-sn-glycero-3-phosphoethanolamine (n-C12:0) transporter via facilitated diffusion (periplasm) | 2-Acyl-sn-glycero-3-phosphoethanolamine (n-C12:0) [periplasm] -> 2-Acyl-sn-glycero-3-phosphoethanolamine (n-C12:0) [cytosol] | several | - | - | -
2-Acyl-sn-glycero-3-phosphoethanolamine (n-C14:1) transporter via facilitated diffusion (periplasm) | 2-Acyl-sn-glycero-3-phosphoethanolamine (n-C14:1) [periplasm] -> 2-Acyl-sn-glycero-3-phosphoethanolamine (n-C14:1) [cytosol] | several | - | - | -
2-Acyl-sn-glycero-3-phosphoethanolamine (n-C16:0) transporter via facilitated diffusion (periplasm) | 2-Acyl-sn-glycero-3-phosphoethanolamine (n-C16:0) [periplasm] -> 2-Acyl-sn-glycero-3-phosphoethanolamine (n-C16:0) [cytosol] | several | - | - | -
2-Acyl-sn-glycero-3-phosphoethanolamine (n-C16:1) transporter via facilitated diffusion (periplasm) | 2-Acyl-sn-glycero-3-phosphoethanolamine (n-C16:1) [periplasm] -> 2-Acyl-sn-glycero-3-phosphoethanolamine (n-C16:1) [cytosol] | several | - | - | -
2-Acyl-sn-glycero-3-phosphoethanolamine (n-C18:0) transporter via facilitated diffusion (periplasm) | 2-Acyl-sn-glycero-3-phosphoethanolamine (n-C18:0) [periplasm] -> 2-Acyl-sn-glycero-3-phosphoethanolamine (n-C18:0) [cytosol] | several | - | - | -
2-Acyl-sn-glycero-3-phosphoethanolamine (n-C18:1) transporter via facilitated diffusion (periplasm) | 2-Acyl-sn-glycero-3-phosphoethanolamine (n-C18:1) [periplasm] -> 2-Acyl-sn-glycero-3-phosphoethanolamine (n-C18:1) [cytosol] | several | - | - | -
Na+/Isovalerate symport (periplasm) | Sodium [periplasm] + 3-Methylbutanoic acid [periplasm] -> Sodium [cytosol] + 3-Methylbutanoic acid [cytosol] | several | - | - | -
4 hydroxyphenylacetate transport in via proton symport periplasm | H+ [periplasm] + 4-Hydroxyphenylacetate [periplasm] -> H+ [cytosol] + 4-Hydroxyphenylacetate [cytosol] | several | - | WP_067208044.1 | -
N-acetylmuramate transport via PEP:Pyr PTS (periplasm) | Phosphoenolpyruvate [cytosol] + N-Acetylmuramate [periplasm] -> N-acetylmuramate 6-phosphate [cytosol] + Pyruvate [cytosol] | several | - | - | -
Acetate reversible transport via proton symport (periplasm) | Acetate [periplasm] + H+ [periplasm] <-> Acetate [cytosol] + H+ [cytosol] | several | - | - | -
Adenosine transport in via proton symport (periplasm) | Adenosine [periplasm] + H+ [periplasm] <-> Adenosine [cytosol] + H+ [cytosol] | several | - | - | -
D-alanyl-D-alanine (DalaDala) transport via ABC system (periplasm) | ATP [cytosol] + H2O [cytosol] + D-Alanyl-D-alanine [periplasm] -> ADP [cytosol] + D-Alanyl-D-alanine [cytosol] + H+ [cytosol] + Phosphate [cytosol] | several | - | (WP_067205380.1 and WP_067205382.1 and WP_067205827.1 and WP_067205829.1 and WP_067205831.1) or (WP_067205382.1 and WP_067205821.1 and WP_067205827.1 and WP_067205829.1 and WP_067205831.1) | -
Allantoin transport in via proton symport (periplasm) | Allantoin [periplasm] + H+ [periplasm] <-> Allantoin [cytosol] + H+ [cytosol] | several | - | WP_067212814.1 | -
L-arabinose transport via proton antiport (periplasm) | L-Arabinose [cytosol] + H+ [periplasm] -> H+ [cytosol] + L-Arabinose [periplasm] | several | - | WP_067213884.1 | -
L-aspartate transport in via proton symport (periplasm) | L-Aspartate [periplasm] + H+ [periplasm] -> L-Aspartate [cytosol] + H+ [cytosol] | several | - | WP_067211029.1 or WP_067212664.1 | -
Butanesulfonate transport via ABC system (periplasm) | ATP [cytosol] + H2O [cytosol] + Butanesulfonate [periplasm] -> ADP [cytosol] + Butanesulfonate [cytosol] + H+ [cytosol] + Phosphate [cytosol] | several | - | WP_067208970.1 and WP_067208973.1 and WP_067213596.1 | -
Butyrate transport via proton symport, reversible (periplasm) | Butyrate (n-C4:0) [periplasm] + H+ [periplasm] <-> Butyrate (n-C4:0) [cytosol] + H+ [cytosol] | several | - | - | -
Benzoate transport in via proton symport (periplasm) | H+ [periplasm] + Benzoate [periplasm] -> H+ [cytosol] + Benzoate [cytosol] | several | - | WP_067205148.1 | -
Cellobiose transport via PEPPyr PTS | Phosphoenolpyruvate [cytosol] + Cellobiose [extracellular space] -> Pyruvate [cytosol] + 6pgg c [cytosol] | several | - | (WP_067208839.1 and WP_067208842.1 and WP_082786479.1) or (WP_067205725.1 and WP_067205726.1 and WP_067208839.1 and WP_067208842.1 and WP_082786479.1) | -
L-Cysteinylglycine (Cys-Gly) transport via ABC system (periplasm) | ATP [cytosol] + H2O [cytosol] + Cys-Gly [periplasm] -> ADP [cytosol] + Cys-Gly [cytosol] + H+ [cytosol] + Phosphate [cytosol] | several | - | (WP_067205380.1 and WP_067205382.1 and WP_067205827.1 and WP_067205829.1 and WP_067205831.1) or (WP_067205382.1 and WP_067205821.1 and WP_067205827.1 and WP_067205829.1 and WP_067205831.1) | -
CO2 transporter via diffusion (periplasm) | CO2 [periplasm] <-> CO2 [cytosol] | several | - | none (spontaneous) | -
L-carnitine outward transport (H+ antiport) | L-Carnitine [periplasm] + H+ [periplasm] <-> L-Carnitine [cytosol] + H+ [cytosol] | several | - | - | -
Chromate transport via ABC system (periplasm) | ATP [cytosol] + H2O [cytosol] + Chromate [periplasm] -> ADP [cytosol] + H+ [cytosol] + Phosphate [cytosol] + Chromate [cytosol] | several | - | WP_067212393.1 and WP_067212395.1 and WP_067212403.1 and WP_067212406.1 | -
D-alanine transport in via proton symport (periplasm) | D-Alanine [periplasm] + H+ [periplasm] -> D-Alanine [cytosol] + H+ [cytosol] | several | - | - | -
D-arabinose transport via proton antiport (periplasm) | H+ [periplasm] + D Arabinose [cytosol] -> H+ [cytosol] + D Arabinose [periplasm] | several | - | WP_067211013.1 or WP_067213884.1 | -
2-dehydro-3-deoxy-D-gluconate transport via proton symport, reversible (periplasm) | 2-Dehydro-3-deoxy-D-gluconate [periplasm] + H+ [periplasm] <-> 2-Dehydro-3-deoxy-D-gluconate [cytosol] + H+ [cytosol] | several | - | WP_067212889.1 | -
Ethanol reversible transport via diffusion (periplasm) | Ethanol [periplasm] <-> Ethanol [cytosol] | several | - | none (spontaneous) | -
Iron (II) transport via ABC system (GTP) (periplasm) | GTP [cytosol] + H2O [cytosol] + Fe2+ [periplasm] -> Fe2+ [cytosol] + GDP [cytosol] + H+ [cytosol] + Phosphate [cytosol] | several | - | WP_067208394.1 | -
Iron (III) transport via ABC system (GTP) (periplasm) | GTP [cytosol] + H2O [cytosol] + Fe3+ [periplasm] -> Fe3+ [cytosol] + GDP [cytosol] + H+ [cytosol] + Phosphate [cytosol] | several | - | WP_067208394.1 | -
Enterochelin transport (secretion) | Enterochelin [cytosol] + H+ [periplasm] -> H+ [cytosol] + Enterochelin [periplasm] | several | - | WP_067204910.1 | -
D-fructuronate transport via proton symport, reversible (periplasm) | D-Fructuronate [periplasm] + H+ [periplasm] <-> D-Fructuronate [cytosol] + H+ [cytosol] | several | - | WP_067210563.1 | -
Sn-glycerol-3-phosphoglycerol transport via ABC system (periplasm) | ATP [cytosol] + H2O [cytosol] + Glycerophosphoglycerol [periplasm] -> ADP [cytosol] + Glycerophosphoglycerol [cytosol] + H+ [cytosol] + Phosphate [cytosol] | several | - | - | -
D-galacturonate transport via proton symport, reversible (periplasm) | D-Galacturonate [periplasm] + H+ [periplasm] <-> D-Galacturonate [cytosol] + H+ [cytosol] | several | - | - | -
D-gluconate transport via proton symport, reversible (periplasm) | D-Gluconate [periplasm] + H+ [periplasm] <-> D-Gluconate [cytosol] + H+ [cytosol] | several | - | WP_067209040.1 or WP_067210563.1 | -
D-glucarate transport via proton symport, reversible (periplasm) | D-Glucarate [periplasm] + H+ [periplasm] <-> D-Glucarate [cytosol] + H+ [cytosol] | several | - | - | -
D-glucuronate transport via proton symport, reversible (periplasm) | D-Glucuronate [periplasm] + H+ [periplasm] <-> D-Glucuronate [cytosol] + H+ [cytosol] | several | - | WP_067212889.1 | -
L-glutamate transport via proton symport, reversible (periplasm) | L-Glutamate [periplasm] + H+ [periplasm] <-> L-Glutamate [cytosol] + H+ [cytosol] | several | - | WP_067211029.1 or WP_067212664.1 | -
4-aminobutyrate/glutamate antiport (periplasm) | 4-Aminobutanoate [cytosol] + L-Glutamate [periplasm] <-> L-Glutamate [cytosol] + 4-Aminobutanoate [periplasm] | several | - | - | -
4-aminobutyrate transport in via proton symport (periplasm) | 4-Aminobutanoate [periplasm] + H+ [periplasm] -> 4-Aminobutanoate [cytosol] + H+ [cytosol] | several | - | WP_067206690.1 | -
Glycerol transport via channel (periplasm) | Glycerol [cytosol] <-> Glycerol [periplasm] | several | - | none (spontaneous) | -
Guanine transport via diffusion (periplasm) | Guanine [periplasm] <-> Guanine [cytosol] | several | - | - | -
H2O transport via diffusion (periplasm) | H2O [periplasm] <-> H2O [cytosol] | several | - | none (spontaneous) | -
Hydrogen transport diffusion (periplasm) | H2 [periplasm] <-> H2 [cytosol] | several | - | none (spontaneous) | -
Hexanoate transport via proton symport, reversible (periplasm) | H+ [periplasm] + Hexanoate (n-C6:0) [periplasm] <-> H+ [cytosol] + Hexanoate (n-C6:0) [cytosol] | several | - | - | -
L-histidine transport via ABC system (periplasm) | ATP [cytosol] + H2O [cytosol] + L-Histidine [periplasm] -> ADP [cytosol] + H+ [cytosol] + L-Histidine [cytosol] + Phosphate [cytosol] | several | 3.6.3.21 | WP_067204259.1 and WP_067206907.1 | -
L-histidine reversible transport via proton symport (periplasm) | H+ [periplasm] + L-Histidine [periplasm] <-> H+ [cytosol] + L-Histidine [cytosol] | several | - | WP_067206690.1 | -
Hypoxanthine transport (periplasm) | Hypoxanthine [periplasm] <-> Hypoxanthine [cytosol] | several | - | - | -
L-isoleucine transport via ABC system (periplasm) | ATP [cytosol] + H2O [cytosol] + L-Isoleucine [periplasm] -> ADP [cytosol] + H+ [cytosol] + L-Isoleucine [cytosol] + Phosphate [cytosol] | several | - | (WP_067206363.1 and WP_067208566.1 and WP_067209409.1 and WP_067213648.1 and WP_082786574.1) or (WP_067208565.1 and WP_067208566.1 and WP_067208567.1 and WP_067208570.1 and WP_067209409.1) or (WP_067208566.1 and WP_067208567.1 and WP_067208570.1 and WP_067213852.1 and WP_082786574.1) | -
L-cysteate transport via ABC system (periplasm) | ATP [cytosol] + H2O [cytosol] + L-Cysteate [periplasm] -> ADP [cytosol] + H+ [cytosol] + Phosphate [cytosol] + L-Cysteate [cytosol] | several | - | WP_067208970.1 and WP_067208973.1 and WP_067213596.1 | -
L-leucine transport via ABC system (periplasm) | ATP [cytosol] + H2O [cytosol] + L-Leucine [periplasm] -> ADP [cytosol] + H+ [cytosol] + L-Leucine [cytosol] + Phosphate [cytosol] | several | - | (WP_067208566.1 and WP_067208567.1 and WP_067208570.1 and WP_067209409.1) or (WP_067206363.1 and WP_067208565.1 and WP_067208566.1 and WP_067209409.1 and WP_067213648.1) or (WP_067206363.1 and WP_067208566.1 and WP_067209409.1 and WP_067213648.1 and WP_082786574.1) or (WP_067208565.1 and WP_067208566.1 and WP_067208567.1 and WP_067208570.1 and WP_067209409.1) or (WP_067208566.1 and WP_067208567.1 and WP_067208570.1 and WP_067213852.1 and WP_082786574.1) | -
Methanol reversible transport via diffusion (periplasm) | Methanol [periplasm] <-> Methanol [cytosol] | several | - | none (spontaneous) | -
Methanesulfonate transport via ABC system (periplasm) | ATP [cytosol] + H2O [cytosol] + Methanesulfonate [periplasm] -> ADP [cytosol] + H+ [cytosol] + Methanesulfonate [cytosol] + Phosphate [cytosol] | several | - | WP_067208970.1 and WP_067208973.1 and WP_067213596.1 | -
NMN transport via NMN glycohydrolase (periplasm) | H2O [cytosol] + NMN [periplasm] -> H+ [cytosol] + Nicotinamide [cytosol] + Alpha-D-Ribose 5-phosphate [cytosol] | several | 3.2.2.14 | - | -
Nitrate transport in via proton symport (periplasm) | H+ [periplasm] + Nitrate [periplasm] -> H+ [cytosol] + Nitrate [cytosol] | several | - | - | -
Oxalate:Formate antiporter (periplasm) | Formate [cytosol] + Oxalate [periplasm] <-> Oxalate [cytosol] + Formate [periplasm] | several | - | - | -
Phosphatidate transport via ABC system (n-C12:0, periplasm) | ATP [cytosol] + H2O [cytosol] + 1,2-didodecanoyl-sn-glycerol 3-phosphate [cytosol] -> ADP [cytosol] + H+ [cytosol] + Phosphate [cytosol] + 1,2-didodecanoyl-sn-glycerol 3-phosphate [periplasm] | several | - | WP_067205817.1 or WP_067209386.1 or WP_067213817.1 | -
Phosphatidate transport via ABC system (n-C14:0, periplasm) | ATP [cytosol] + H2O [cytosol] + 1,2-ditetradecanoyl-sn-glycerol 3-phosphate [cytosol] -> ADP [cytosol] + H+ [cytosol] + Phosphate [cytosol] + 1,2-ditetradecanoyl-sn-glycerol 3-phosphate [periplasm] | several | - | WP_067205817.1 or WP_067209386.1 or WP_067213817.1 | -
Phosphatidate transport via ABC system (n-C14:1, periplasm) | ATP [cytosol] + H2O [cytosol] + 1,2-ditetradec-7-enoyl-sn-glycerol 3-phosphate [cytosol] -> ADP [cytosol] + H+ [cytosol] + Phosphate [cytosol] + 1,2-ditetradec-7-enoyl-sn-glycerol 3-phosphate [periplasm] | several | - | WP_067205817.1 or WP_067209386.1 or WP_067213817.1 | -
Phosphatidate transport via ABC system (n-C16:0, periplasm) | ATP [cytosol] + H2O [cytosol] + 1,2-dihexadecanoyl-sn-glycerol 3-phosphate [cytosol] -> ADP [cytosol] + H+ [cytosol] + Phosphate [cytosol] + 1,2-dihexadecanoyl-sn-glycerol 3-phosphate [periplasm] | several | - | WP_067205817.1 or WP_067209386.1 or WP_067213817.1 | -
Phosphatidate transport via ABC system (n-C16:1, periplasm) | ATP [cytosol] + H2O [cytosol] + 1,2-dihexadec-9-enoyl-sn-glycerol 3-phosphate [cytosol] -> ADP [cytosol] + H+ [cytosol] + Phosphate [cytosol] + 1,2-dihexadec-9-enoyl-sn-glycerol 3-phosphate [periplasm] | several | - | WP_067205817.1 or WP_067209386.1 or WP_067213817.1 | -
Phosphatidate transport via ABC system (n-C18:0, periplasm) | ATP [cytosol] + H2O [cytosol] + 1,2-dioctadecanoyl-sn-glycerol 3-phosphate [cytosol] -> ADP [cytosol] + H+ [cytosol] + Phosphate [cytosol] + 1,2-dioctadecanoyl-sn-glycerol 3-phosphate [periplasm] | several | - | WP_067205817.1 or WP_067209386.1 or WP_067213817.1 | -
Phosphatidate transport via ABC system (n-C18:1, periplasm) | ATP [cytosol] + H2O [cytosol] + 1,2-dioctadec-11-enoyl-sn-glycerol 3-phosphate [cytosol] -> ADP [cytosol] + H+ [cytosol] + Phosphate [cytosol] + 1,2-dioctadec-11-enoyl-sn-glycerol 3-phosphate [periplasm] | several | - | WP_067205817.1 or WP_067209386.1 or WP_067213817.1 | -
Phosphatidylethanolamine transport via ABC system (n-C12:0, periplasm) | ATP [cytosol] + H2O [cytosol] + Phosphatidylethanolamine (didodecanoyl, n-C12:0) [cytosol] -> ADP [cytosol] + H+ [cytosol] + Phosphate [cytosol] + Phosphatidylethanolamine (didodecanoyl, n-C12:0) [periplasm] | several | - | WP_067205817.1 or WP_067209386.1 or WP_067210812.1 or WP_067213817.1 | -
Phosphatidylethanolamine transport via ABC system (n-C14:0, periplasm) | ATP [cytosol] + H2O [cytosol] + Phosphatidylethanolamine (ditetradecanoyl, n-C14:0) [cytosol] -> ADP [cytosol] + H+ [cytosol] + Phosphate [cytosol] + Phosphatidylethanolamine (ditetradecanoyl, n-C14:0) [periplasm] | several | - | WP_067205817.1 or WP_067209386.1 or WP_067213817.1 | -
Phosphatidylethanolamine transport via ABC system (n-C14:1, periplasm) | ATP [cytosol] + H2O [cytosol] + Phosphatidylethanolamine (ditetradec-7-enoyl, n-C14:1) [cytosol] -> ADP [cytosol] + H+ [cytosol] + Phosphate [cytosol] + Phosphatidylethanolamine (ditetradec-7-enoyl, n-C14:1) [periplasm] | several | - | WP_067205817.1 or WP_067209386.1 or WP_067213817.1 | -
Phosphatidylethanolamine transport via ABC system (n-C16:0, periplasm) | ATP [cytosol] + H2O [cytosol] + Phosphatidylethanolamine (dihexadecanoyl, n-C16:0) [cytosol] -> ADP [cytosol] + H+ [cytosol] + Phosphate [cytosol] + Phosphatidylethanolamine (dihexadecanoyl, n-C16:0) [periplasm] | several | - | WP_067205817.1 or WP_067209386.1 or WP_067210812.1 or WP_067213817.1 | -
Phosphatidylethanolamine transport via ABC system (n-C16:1, periplasm) | ATP [cytosol] + H2O [cytosol] + Phosphatidylethanolamine (dihexadec-9enoyl, n-C16:1) [cytosol] -> ADP [cytosol] + H+ [cytosol] + Phosphate [cytosol] + Phosphatidylethanolamine (dihexadec-9enoyl, n-C16:1) [periplasm] | several | - | WP_067205817.1 or WP_067209386.1 or WP_067210812.1 or WP_067213817.1 | -
Phosphatidylethanolamine transport via ABC system (n-C18:0, periplasm) | ATP [cytosol] + H2O [cytosol] + Phosphatidylethanolamine (dioctadecanoyl, n-C18:0) [cytosol] -> ADP [cytosol] + H+ [cytosol] + Phosphate [cytosol] + Phosphatidylethanolamine (dioctadecanoyl, n-C18:0) [periplasm] | several | - | WP_067205817.1 or WP_067209386.1 or WP_067210812.1 or WP_067213817.1 | -
Phosphatidylethanolamine transport via ABC system (n-C18:1, periplasm) | ATP [cytosol] + H2O [cytosol] + Phosphatidylethanolamine (dioctadec-11-enoyl, n-C18:1) [cytosol] -> ADP [cytosol] + H+ [cytosol] + Phosphate [cytosol] + Phosphatidylethanolamine (dioctadec-11-enoyl, n-C18:1) [periplasm] | several | - | WP_067205817.1 or WP_067209386.1 or WP_067210812.1 or WP_067213817.1 | -
Protoheme transport via ABC system (periplasm) | ATP [cytosol] + H2O [cytosol] + Protoheme [cytosol] -> ADP [cytosol] + H+ [cytosol] + Phosphate [cytosol] + Protoheme [periplasm] | several | 3.6.3.41 | WP_067208191.1 and WP_067208193.1 and WP_067208203.1 | -
Na+/Propionate symporter (periplasm) | Sodium [periplasm] + Propionate (n-C3:0) [periplasm] -> Sodium [cytosol] + Propionate (n-C3:0) [cytosol] | several | - | WP_067207226.1 | -
3-phenylpropionate transport via proton symport, reversible (periplasm) | H+ [periplasm] + Phenylpropanoate [periplasm] <-> H+ [cytosol] + Phenylpropanoate [cytosol] | several | - | WP_067205255.1 | -
L-Prolinylglycine (Pro-Gly) transport via ABC system (periplasm) | ATP [cytosol] + H2O [cytosol] + L-Prolinylglycine [periplasm] -> ADP [cytosol] + H+ [cytosol] + Phosphate [cytosol] + L-Prolinylglycine [cytosol] | several | - | (WP_067205380.1 and WP_067205382.1 and WP_067205827.1 and WP_067205829.1 and WP_067205831.1) or (WP_067205382.1 and WP_067205821.1 and WP_067205827.1 and WP_067205829.1 and WP_067205831.1) | -
L-proline reversible transport via proton symport (periplasm) | H+ [periplasm] + L-Proline [periplasm] <-> H+ [cytosol] + L-Proline [cytosol] | several | - | - | -
Na+/Proline-L symporter (periplasm) | Sodium [periplasm] + L-Proline [periplasm] -> Sodium [cytosol] + L-Proline [cytosol] | several | - | WP_067207226.1 | -
Putrescine transport via ABC system (periplasm) | ATP [cytosol] + H2O [cytosol] + Putrescine [periplasm] -> ADP [cytosol] + H+ [cytosol] + Phosphate [cytosol] + Putrescine [cytosol] | several | 3.6.3.31 | WP_067212387.1 | -
D-ribose transport via ABC system (periplasm) | ATP [cytosol] + H2O [cytosol] + D-Ribose [periplasm] -> ADP [cytosol] + H+ [cytosol] + Phosphate [cytosol] + D-Ribose [cytosol] | several | 3.6.3.17 | WP_067212921.1 or (WP_067208005.1 and WP_067212267.1 and WP_067212918.1 and WP_067212924.1) | -
Salicin transport via PEPPyr  periplasm | Phosphoenolpyruvate [cytosol] + Salicin [periplasm] -> Pyruvate [cytosol] + Salicin 6-phosphate [cytosol] | several | - | - | -
L-serine via sodium symport (periplasm) | Sodium [periplasm] + L-Serine [periplasm] -> Sodium [cytosol] + L-Serine [cytosol] | several | - | WP_067206242.1 | -
Shikimate transport in via proton symport (periplasm) | H+ [periplasm] + Shikimate [periplasm] -> H+ [cytosol] + Shikimate [cytosol] | several | - | WP_067212379.1 | -
Sulfite transport via ABC system (periplasm) | ATP [cytosol] + H2O [cytosol] + Sulfite [periplasm] -> ADP [cytosol] + H+ [cytosol] + Phosphate [cytosol] + Sulfite [cytosol] | several | - | WP_067212393.1 and WP_067212395.1 and WP_067212403.1 and WP_067212406.1 | -
Spermidine transport out via proton antiport (periplasm) | Spermidine [cytosol] + H+ [periplasm] -> H+ [cytosol] + Spermidine [periplasm] | several | - | WP_067205278.1 | -
Taurine transport via ABC system (periplasm) | ATP [cytosol] + H2O [cytosol] + Taurine [periplasm] -> ADP [cytosol] + H+ [cytosol] + Phosphate [cytosol] + Taurine [cytosol] | several | 3.6.3.36 | WP_067208970.1 and WP_067208973.1 and WP_067213596.1 | -
L-threonine transport via ABC system (periplasm) | ATP [cytosol] + H2O [cytosol] + L-Threonine [periplasm] -> ADP [cytosol] + H+ [cytosol] + Phosphate [cytosol] + L-Threonine [cytosol] | several | - | (WP_067206363.1 and WP_067208566.1 and WP_067209409.1 and WP_067213648.1 and WP_082786574.1) or (WP_067208565.1 and WP_067208566.1 and WP_067208567.1 and WP_067208570.1 and WP_067209409.1) or (WP_067208566.1 and WP_067208567.1 and WP_067208570.1 and WP_067213852.1 and WP_082786574.1) | -
L-threonine  via sodium symport (periplasm) | Sodium [periplasm] + L-Threonine [periplasm] -> Sodium [cytosol] + L-Threonine [cytosol] | several | - | WP_067206242.1 | -
Toluene transport via diffusion | Toluene [periplasm] <-> Toluene [cytosol] | several | - | - | -
L-tyrosine reversible transport via proton symport (periplasm) | H+ [periplasm] + L-Tyrosine [periplasm] <-> H+ [cytosol] + L-Tyrosine [cytosol] | several | - | WP_067206690.1 or WP_067207363.1 | -
Uracil transport in via proton symport (periplasm) | H+ [periplasm] + Uracil [periplasm] -> H+ [cytosol] + Uracil [cytosol] | several | - | WP_082786452.1 | -
Urea transport via facilitate diffusion (periplasm) | Urea [periplasm] <-> Urea [cytosol] | several | - | WP_067208631.1 | -
L-valine transport via ABC system (periplasm) | ATP [cytosol] + H2O [cytosol] + L-Valine [periplasm] -> ADP [cytosol] + H+ [cytosol] + Phosphate [cytosol] + L-Valine [cytosol] | several | - | (WP_067206363.1 and WP_067208566.1 and WP_067209409.1 and WP_067213648.1 and WP_082786574.1) or (WP_067208565.1 and WP_067208566.1 and WP_067208567.1 and WP_067208570.1 and WP_067209409.1) or (WP_067208566.1 and WP_067208567.1 and WP_067208570.1 and WP_067213852.1 and WP_082786574.1) | -
L-arginine transport via ABC system (periplasm) | ATP [cytosol] + H2O [cytosol] + L-Arginine [periplasm] -> ADP [cytosol] + L-Arginine [cytosol] + H+ [cytosol] + Phosphate [cytosol] | several | 3.6.3.21 | WP_067204259.1 and WP_067206907.1 | -
L-arginine transport out via proton antiport (cytoplasm to periplasm) | L-Arginine [cytosol] + H+ [periplasm] -> H+ [cytosol] + L-Arginine [periplasm] | several | - | - | -
Citrate transport out via proton antiport (periplasm) | Citrate [cytosol] + H+ [periplasm] -> H+ [cytosol] + Citrate [periplasm] | several | - | - | -
Citrate transport via succinate antiport (periplasm) | Succinate [cytosol] + Citrate [periplasm] -> Citrate [cytosol] + Succinate [periplasm] | several | - | WP_082786852.1 | -
L-cysteine export via ABC system (cytoplasm to periplasm) | ATP [cytosol] + L-Cysteine [cytosol] + H2O [cytosol] -> ADP [cytosol] + H+ [cytosol] + Phosphate [cytosol] + L-Cysteine [periplasm] | several | 3.6.3.21 | WP_067210856.1 and WP_067210858.1 | -
L-cysteine uptake via ABC system (periplasm) | ATP [cytosol] + H2O [cytosol] + L-Cysteine [periplasm] -> ADP [cytosol] + L-Cysteine [cytosol] + H+ [cytosol] + Phosphate [cytosol] | several | 3.6.3.21 | WP_067208912.1 and WP_067209019.1 and WP_067213936.1 | -
L-cysteine export via facilitated transport | L-Cysteine [cytosol] -> L-Cysteine [periplasm] | several | - | WP_067208889.1 | -
Glutathione export via ABC system (cytoplasm to periplasm) | ATP [cytosol] + Reduced glutathione [cytosol] + H2O [cytosol] -> ADP [cytosol] + H+ [cytosol] + Phosphate [cytosol] + Reduced glutathione [periplasm] | several | - | WP_067205885.1 or (WP_067210856.1 and WP_067210858.1) | -
Reduced glutathione via ABC system (periplasm) | ATP [cytosol] + H2O [cytosol] + Reduced glutathione [periplasm] -> ADP [cytosol] + Reduced glutathione [cytosol] + H+ [cytosol] + Phosphate [cytosol] | several | - | (WP_067204423.1 and WP_067205375.1 and WP_067205523.1 and WP_067205831.1) or (WP_067204423.1 and WP_067205523.1 and WP_067205831.1 and WP_067212468.1) | -
Lactose transport via proton aniport (periplasm) | Lactose [cytosol] + H+ [periplasm] -> H+ [cytosol] + Lactose [periplasm] | several | - | WP_067213884.1 | -
Lactose transport via proton symport (periplasm) | H+ [periplasm] + Lactose [periplasm] <-> H+ [cytosol] + Lactose [cytosol] | several | - | - | -
L-lysine transport via ABC system (periplasm) | ATP [cytosol] + H2O [cytosol] + L-Lysine [periplasm] -> ADP [cytosol] + H+ [cytosol] + L-Lysine [cytosol] + Phosphate [cytosol] | several | 3.6.3.21 | WP_067204259.1 and WP_067206907.1 | -
L-lysine transport out via proton antiport (cytoplasm to periplasm) | L-Lysine [cytosol] + H+ [periplasm] -> H+ [cytosol] + L-Lysine [periplasm] | several | - | WP_067206787.1 | -
L-lysine transport in via proton symport (periplasm) | H+ [periplasm] + L-Lysine [periplasm] -> H+ [cytosol] + L-Lysine [cytosol] | several | - | WP_067208557.1 | -
Melibiose transport in via symport (periplasm) | H+ [periplasm] + Melibiose [periplasm] -> H+ [cytosol] + Melibiose [cytosol] | several | - | - | -
Melibiose transport in via antiport (periplasm) | Melibiose [cytosol] + H+ [periplasm] -> H+ [cytosol] + Melibiose [periplasm] | several | - | WP_067213884.1 | -

Subsystem: Transport, Inner Membrane